Polypeptide chain elongation in Wenzhouxiangella limi

Class: Protein biosynthesis. Proteins placed by automatic annotation (unreviewed entries).

Other members. Genes: efp (G3I74_02990, A0A845V3Y5)
